Organism: Morganella morganii subsp. morganii KT
Category: Metabolic
Propagated by homology from PW000815

## Summary
The biosynthesis of L-tryptophan begins with L-glutamine interacting with a chorismate through a anthranilate synthase which results in a L-glutamic acid, a pyruvic acid, a hydrogen ion and a 2-aminobenzoic acid. The aminobenzoic acid interacts with a phosphoribosyl pyrophosphate through an anthranilate synthase component II resulting in a pyrophosphate and a N-(5-phosphoribosyl)-anthranilate. The latter compound is then metabolized by an indole-3-glycerol phosphate synthase / phosphoribosylanthranilate isomerase resulting in a 1-(o-carboxyphenylamino)-1-deoxyribulose 5'-phosphate. This compound then interacts with a hydrogen ion through a indole-3-glycerol phosphate synthase / phosphoribosylanthranilate isomerase resulting in the release of carbon dioxide, a water molecule and a (1S,2R)-1-C-(indol-3-yl)glycerol 3-phosphate. The latter compound then interacts with a D-glyceraldehyde 3-phosphate and an Indole. The indole interacts with an L-serine through a tryptophan synthase, β subunit dimer resulting in a water molecule and an L-tryptophan. The metabolism of L-tryptophan starts with L-tryptophan being dehydrogenated by a tryptophanase / L-cysteine desulfhydrase resulting in the release of a hydrogen ion, an Indole and a 2-aminoacrylic acid. The latter compound is isomerized into a 2-iminopropanoate. This compound then interacts with a water molecule and a hydrogen ion spontaneously resulting in the release of an Ammonium and a pyruvic acid. The pyruvic acid then interacts with a coenzyme A through a NAD driven pyruvate dehydrogenase complex resulting in the release of a NADH, a carbon dioxide and an Acetyl-CoA

## Reactions among these elements
1. 2-Aminoacrylic acid => 2-iminopropanoate
2. 2-iminopropanoate + Water + Hydrogen Ion => Ammonium + Pyruvic acid
3. NAD + Coenzyme A + Pyruvic acid => Acetyl-CoA + Carbon dioxide + NADH
4. 2-Aminobenzoic acid + Phosphoribosyl pyrophosphate => Pyrophosphate +  N-(5-phosphoribosyl)-anthranilate; enzyme: Anthranilate phosphoribosyltransferase

## Proteins
Aminodeoxychorismate synthase; Anthranilate phosphoribosyltransferase; Tryptophan synthase alpha chain; D-cysteine desulfhydrase

## Genes in the diagram
trpD, trpF, MU9_3208

## Compounds and other labels in the diagram
(1S,2R)-1-C-(indol-3-yl)glycerol 3-phosphate; 1-(o-carboxyphenylamino)-1'-deoxyribulose 5'-phosphate; 2-Aminoacrylic acid; 2-Aminobenzoic acid; 2-iminopropanoate; Acetyl-CoA; Ammonium; Anthranilate phosphoribosyltransferase; Carbon dioxide; Chorismate; Coenzyme A; D-Glutamine; D-Glyceraldehyde 3-phosphate; Hydrogen Ion; Indole; L-Glutamic acid; L-Glutamine; L-Serine; L-Tryptophan;  N-(5-phosphoribosyl)-anthranilate; NAD; NADH; Phosphoribosyl pyrophosphate; Protein; Pyrophosphate; Pyruvic acid; Water

Pathway: Tryptophan Metabolism (PW685010)